Murein Biosynthesis in Thalassobius maritimus DSM 28223
Subsystem of EMBL GEMs Thalassobius maritimus DSM 28223, a genome-scale metabolic model of Thalassobius maritimus DSM 28223. It holds 11 reactions and 7 genes.
The model file names no subsystems; reactions are grouped by the subsystem or pathway that their identifiers have in BiGG, VMH, KEGG or MetaCyc, so a group may be only a fragment of its pathway.

1. Murein D,D-carboxypeptidase (murein5p3p) (periplasm), EC 3.4.16.4
   H2O + Two linked disacharide pentapeptide and tripeptide murein units (uncrosslinked, middle of chain) → D-Alanine + Two linked disacharide tetrapeptide and tripeptide murein units (uncrosslinked, middle of chain)  (periplasm)
   Genes: WP_072791507.1 or WP_072793113.1 or WP_084604740.1

2. Murein polymerizing transglycosylase
   2 Undecaprenyl-diphospho-N-acetylmuramoyl-(N-acetylglucosamine)-L-ala-D-glu-meso-2,6-diaminopimeloyl-D-ala-D-ala [cytosol] → 2 H+ [cytosol] + 2 Undecaprenyl diphosphate [cytosol] + Two linked disacharide pentapeptide murein units (uncrosslinked, middle of chain) [periplasm]
   Genes: WP_072791634.1 or WP_072793975.1

3. Murein crosslinking transpeptidase 1A:(A2pm->D-ala) (periplasm)
   Two linked disacharide pentapeptide murein units (uncrosslinked, middle of chain) → D-Alanine + Two disacharide linked murein units, pentapeptide crosslinked tetrapeptide (A2pm->D-ala) (middle of chain)  (periplasm)
   Genes: WP_072793235.1

4. Murein D,D-carboxypeptidase (murein5px4p) (periplasm), EC 3.4.16.4
   H2O + Two disacharide linked murein units, pentapeptide crosslinked tetrapeptide (A2pm->D-ala) (middle of chain) → D-Alanine + Two disacharide linked murein units, tetrapeptide corsslinked tetrapeptide (A2pm->D-ala) (middle of chain)  (periplasm)
   Genes: WP_072791507.1 or WP_072793113.1 or WP_084604740.1

5. Murein crosslinking transpeptidase 1B:(A2pm->A2pm) (periplasm)
   Two linked disacharide pentapeptide murein units (uncrosslinked, middle of chain) → D-Alanyl-D-alanine + Two disacharide linked murein units, pentapeptide corsslinked tripeptide (A2pm->A2pm) (middle of chain)  (periplasm)
   Genes: WP_072793235.1

6. Murein L,D-carboxypeptidase (murein5px3p) (periplasm), EC 3.4.17.13
   H2O + Two disacharide linked murein units, pentapeptide corsslinked tripeptide (A2pm->A2pm) (middle of chain) → D-Alanyl-D-alanine + Two disacharide linked murein units, tripeptide crosslinked tripeptide (A2pm->A2pm) (middle of chain)  (periplasm)

7. Murein D,D-carboxypeptidase (murein5p5p) (periplasm), EC 3.4.16.4
   H2O + Two linked disacharide pentapeptide murein units (uncrosslinked, middle of chain) → D-Alanine + Two linked disacharide pentapeptide and tetrapeptide murein units (uncrosslinked, middle of chain)  (periplasm)
   Genes: WP_072791507.1 or WP_072793113.1 or WP_084604740.1

8. Murein D,D-carboxypeptidase (murein5p4p) (periplasm), EC 3.4.16.4
   H2O + Two linked disacharide pentapeptide and tetrapeptide murein units (uncrosslinked, middle of chain) → D-Alanine + Two linked disacharide tetrapeptide murein units (uncrosslinked, middle of chain)  (periplasm)
   Genes: WP_072791507.1 or WP_072793113.1 or WP_084604740.1

9. Murein polymerizing transglycosylase 2 (three linked units)
   Undecaprenyl-diphospho-N-acetylmuramoyl-(N-acetylglucosamine)-L-ala-D-glu-meso-2,6-diaminopimeloyl-D-ala-D-ala [cytosol] + Two linked disacharide pentapeptide murein units (uncrosslinked, middle of chain) [periplasm] → H+ [cytosol] + Undecaprenyl diphosphate [cytosol] + Three linked disacharide pentapeptide murein units (uncrosslinked, middle of chain) [periplasm]
   Genes: WP_072793489.1

10. Murein crosslinking transpeptidase 1A:(A2pm->D-ala) (periplasm)
   Three linked disacharide pentapeptide murein units (uncrosslinked, middle of chain) → 2 D-Alanine + Three disacharide linked murein units (pentapeptide crosslinked tetrapeptide (A2pm->D-ala) tetrapeptide corsslinked tetrapeptide (A2pm->D-ala)) (middle of chain)  (periplasm)
   Genes: WP_072793235.1

11. Murein D,D-carboxypeptidase (murein5px4px4p) (periplasm), EC 3.4.16.4
   H2O + Three disacharide linked murein units (pentapeptide crosslinked tetrapeptide (A2pm->D-ala) tetrapeptide corsslinked tetrapeptide (A2pm->D-ala)) (middle of chain) → D-Alanine + Three disacharide linked murein units (tetrapeptide crosslinked tetrapeptide (A2pm->D-ala) & tetrapeptide corsslinked tetrapeptide (A2pm->D-ala)) (middle of chain)  (periplasm)
   Genes: WP_072791507.1 or WP_072793113.1 or WP_084604740.1